Pathway: Flagellar assembly - Candidatus Brocadia pituitae
KEGG pathway bpit02040
Organism: Candidatus Brocadia pituitae (Prokaryotes > Bacteria > Planctomycetota > Brocadia)
Derived from the reference map by orthology, which does not show that the pathway is active here.
Class: Cellular Processes > Cell motility

[Genes]
- BPIT_24180: flagellar hook-basal body complex protein FliE [K02408]
- BPIT_24170: flagellar M-ring protein FliF [K02409]
- BPIT_24160: flagellar motor switch protein FliG [K02410]
- BPIT_24150: conserved hypothetical protein [K02411]
- BPIT_24140: flagellar ATPase fliI [K02412; EC 7.4.2.8]
- BPIT_24130: conserved hypothetical protein [K02413]
- BPIT_11620: conserved hypothetical protein [K02414]
- BPIT_24110: flagellar basal body-associated protein FliL [K02415]
- BPIT_24100: flagellar motor switch [K02416]
- BPIT_24090: flagellar motor switch protein FliN [K02417]
- BPIT_24080: conserved hypothetical protein [K02418]
- BPIT_24070: flagellar biosynthetic protein FliP [K02419]
- BPIT_24060: EscS/YscS/HrcS family type III secretion system export apparatus protein [K02420]
- BPIT_24050: flagellar biosynthetic protein FliR [K02421]
- BPIT_24030: flagellar biosynthesis protein FlhA [K02400]
- BPIT_24040: flagellar biosynthesis protein FlhB [K02401]
- BPIT_11670: flagellar basal body P-ring formation protein FlgA [K02386]
- BPIT_24200: flagellar basal-body rod protein FlgB [K02387]
- BPIT_24190: flagellar basal body rod protein FlgC [K02388]
- BPIT_11630: flagellar basal body rod modification protein FlgD [K02389]
- BPIT_11640: flagellar hook protein FlgE [K02390]
- BPIT_11650: flagellar hook protein [K02391]
- BPIT_11660: flagellar distal rod protein [K02392]
- BPIT_11680: flagellar basal body L-ring protein FlgH [K02393]
- BPIT_11690: flagellar P-ring protein [K02394]
- BPIT_11700: conserved hypothetical protein [K02395]
- BPIT_11720: flagellar hook-associated protein FlgK [K02396]
- BPIT_11730: flagellar hook-associated protein 3 [K02397]
- BPIT_23890: flagellin [K02406]
- BPIT_23960: flagellin [K02406]
- BPIT_23900: conserved hypothetical protein [K02407]
- BPIT_23920: conserved hypothetical protein [K02422]
- BPIT_22960: H+-driven flagellar motor component MotA [K02556]
- BPIT_22970: flagellar motor protein MotB [K02557]
- BPIT_22980: H+-driven flagellar motor component MotB [K02557]
- BPIT_24310: conserved hypothetical protein [K02398]
- BPIT_02490: RNA polymerase sigma factor RpoD [K03086]
- BPIT_07940: conserved hypothetical protein [K03086]
- BPIT_10630: conserved hypothetical protein [K03086]
- BPIT_34990: RNA polymerase subunit sigma-70 [K03086]
- BPIT_33960: RNA polymerase factor sigma-54 [K03092]
- BPIT_24000: RNA polymerase sigma factor [K02405]
